Gluconeogenesis in Candidatus Methanoperedens nitratireducens

Class: Carbohydrate biosynthesis. Proteins placed by automatic annotation (unreviewed entries).

Member: fructose-bisphosphatase (EC 3.1.3.11); fructose-bisphosphate aldolase (EC 4.1.2.13). Genes: fbp (ANME2D_00887, A0A062VAY2)
  beta-D-fructose 1,6-bisphosphate + H2O = beta-D-fructose 6-phosphate + phosphate [RHEA:11064]
  beta-D-fructose 1,6-bisphosphate = D-glyceraldehyde 3-phosphate + dihydroxyacetone phosphate [RHEA:14729]
Member: pyruvate, water dikinase (EC 2.7.9.2). Genes: ANME2D_03263 (A0A062V3L8), ppsA (MNV_790038, A0A284VTU2)
  pyruvate + ATP + H2O = phosphoenolpyruvate + AMP + phosphate + 2 H(+) [RHEA:11364]
Member: triose-phosphate isomerase (EC 5.3.1.1). Genes: tpiA (ANME2D_01162, A0A062VBP6), tpiA (MNV_50019, A0A284VR45)
  D-glyceraldehyde 3-phosphate = dihydroxyacetone phosphate [RHEA:18585]
